# Clade-specific metabolism

Organism: Olea europaea
Source: MapMan bin assignment (PLAZA 5.0)

Clade-specific metabolism > Brassicaceae (19):
Oeu002681.1, Oeu006393.1, Oeu006394.1, Oeu010274.2, Oeu010519.2, Oeu011247.1, Oeu012324.1, Oeu031467.1, Oeu040133.1, Oeu040710.1, Oeu041415.1, Oeu047732.1, Oeu055805.1, Oeu057380.1, Oeu057387.1, Oeu059899.1, Oeu061871.1, Oeu062382.1, Oeu063549.1

Identifier: 30
Child terms with annotated genes: Clade-specific metabolism > Brassicaceae (19)
